# Redox homeostasis > glutathione-based redox regulation > glutathione degradation > oxoprolinase

Organism: Medicago truncatula
Source: MapMan bin assignment (PLAZA 5.0)

Genes assigned to this bin (1):
- Medtr4g093870

Identifier: 10.3.2.2
Parent bin: Redox homeostasis > glutathione-based redox regulation > glutathione degradation
